EMBL GEMs Fluoribacter dumoffii NY 23: Glycine, serine, alanine, and threonine metabolism
Organism: Fluoribacter dumoffii NY 23
3 reactions and 2 genes.
The model file names no subsystems; reactions are grouped by the subsystem or pathway that their identifiers have in BiGG, VMH, KEGG or MetaCyc, so a group may be only a fragment of its pathway.

1. Glycine C acetyltransferase  irreversible (GLYATi), EC 2.3.1.37
   L-2-Amino-3-oxobutanoate + CoA -> Acetyl-CoA + Glycine  (cytosol)
   Genes: KYQ_RS08180 [WP_010653059_1]

2. L-allo-Threonine Aldolase (THRA2i), EC 4.1.2.5
   L-Allo-threonine -> Acetaldehyde + Glycine  (cytosol)
   Genes: glyA [WP_010653078_1]

3. Threonine aldolase (THRAi), EC 4.1.2.5
   L-Threonine -> Acetaldehyde + Glycine  (cytosol)
   Genes: glyA [WP_010653078_1]